Organism: Brachypodium distachyon
Source: MapMan bin assignment (PLAZA 5.0)

NOC complexes (4):
LOC100830549, LOC100846236, LOC100825110, LOC100825625

Factor (1):
LOC100841634

Factor (1):
- LOC104583519 (zinc finger protein 593 homolog)

ATP-dependent factor (1):
- LOC100834623 (midasin)

Factor (2):
Bradi2g61273, LOC100835245

Factor (1):
- LOC100838239 (mRNA turnover protein 4 homolog)

MapMan bin: Protein biosynthesis > ribosome biogenesis > large ribosomal subunit (LSU) > LSU processome > pre-60S ribosomal subunit nuclear export
Identifier: 17.1.2.2.2
Parent bin: Protein biosynthesis > ribosome biogenesis > large ribosomal subunit (LSU) > LSU processome
Child terms with annotated genes: Protein biosynthesis > ribosome biogenesis > large ribosomal subunit (LSU) > LSU processome > pre-60S ribosomal subunit nuclear export > NOC export complexes (4); Protein biosynthesis > ribosome biogenesis > large ribosomal subunit (LSU) > LSU processome > pre-60S ribosomal subunit nuclear export > export factor (ARX1) (1); Protein biosynthesis > ribosome biogenesis > large ribosomal subunit (LSU) > LSU processome > pre-60S ribosomal subunit nuclear export > export factor (Bud20) (1); Protein biosynthesis > ribosome biogenesis > large ribosomal subunit (LSU) > LSU processome > pre-60S ribosomal subunit nuclear export > ATP-dependent export factor (MDN1) (1); Protein biosynthesis > ribosome biogenesis > large ribosomal subunit (LSU) > LSU processome > pre-60S ribosomal subunit nuclear export > export factor (NMD3) (2); Protein biosynthesis > ribosome biogenesis > large ribosomal subunit (LSU) > LSU processome > pre-60S ribosomal subunit nuclear export > export factor (MRT4) (1)
